One subsystem of ecModel (Yeast-Species-GEMs, ec_Dekkera_bruxellensis_GEM), a genome-scale metabolic model of Brettanomyces bruxellensis: 42 reactions and 23 genes.

1. adenylosuccinate lyase (AICAR), EC 4.3.2.2
   5'-phosphoribosyl-4-(N-succinocarboxamide)-5-aminoimidazole => AICAR + fumarate  (cytoplasm)
   Genes: Dekkera_bruxellensis@Seq_4651

2. adenylosuccinate lyase (reversible), EC 4.3.2.2
   AMP + fumarate => adenylo-succinate  (cytoplasm)
   Genes: Dekkera_bruxellensis@Seq_4651

3. adenylosuccinate lyase, EC 4.3.2.2
   adenylo-succinate => AMP + fumarate  (cytoplasm)
   Genes: Dekkera_bruxellensis@Seq_4651

4. argininosuccinate lyase (reversible), EC 4.3.2.1
   fumarate + L-arginine => (N(omega)-L-arginino)succinic acid  (cytoplasm)
   Genes: ARG4 [A0A3F2Y875_DEKBR]

5. argininosuccinate lyase, EC 4.3.2.1
   (N(omega)-L-arginino)succinic acid => fumarate + L-arginine  (cytoplasm)
   Genes: ARG4 [A0A3F2Y875_DEKBR]

6. argininosuccinate synthase (reversible), EC 6.3.4.5
   (N(omega)-L-arginino)succinic acid + AMP + diphosphate + H+ => ATP + L-aspartate + L-citrulline  (cytoplasm)
   Genes: A0A3F2Y6D1_DEKBR

7. argininosuccinate synthase, EC 6.3.4.5
   ATP + L-aspartate + L-citrulline => (N(omega)-L-arginino)succinic acid + AMP + diphosphate + H+  (cytoplasm)
   Genes: A0A3F2Y6D1_DEKBR

8. asparagine synthase (glutamine-hydrolysing), EC 6.3.5.4
   ATP + H2O + L-aspartate + L-glutamine => AMP + diphosphate + H+ + L-asparagine + L-glutamate  (cytoplasm)
   Genes: A0A3F2Y0U6_DEKBR

9. glutamate dehydrogenase (NAD), EC 1.4.1.2
   H2O + L-glutamate + NAD => 2-oxoglutarate + ammonium + H+ + NADH  (cytoplasm)
   Genes: A0A3F2Y336_DEKBR

10. 4-aminobutyrate transaminase, EC 2.6.1.19
   2-oxoglutarate + gamma-aminobutyrate => L-glutamate + succinic semialdehyde  (cytoplasm)
   Genes: Dekkera_bruxellensis@Seq_1469 or A0A3F2XZP9_DEKBR

11. glutamate decarboxylase (No1)
   H+ + L-glutamate + 4.6874e-06 prot_A0A3F2Y8I8 => CO2 + gamma-aminobutyrate  (cytoplasm)
   Genes: A0A3F2Y8I8_DEKBR

12. glutamine synthetase (No1)
   ammonium + ATP + L-glutamate + 5.2709e-06 prot_A0A3F2Y5F6 => ADP + H+ + L-glutamine + phosphate  (cytoplasm)
   Genes: A0A3F2Y5F6_DEKBR

13. carbamoyl-phosphate synthase (glutamine-hydrolysing), EC 2.1.3.2, 6.3.5.5
   2 ATP + bicarbonate + H2O + L-glutamine => 2 ADP + carbamoyl phosphate + 2 H+ + L-glutamate + phosphate  (cytoplasm)
   Genes: (A0A3F2Y751_DEKBR and A0A3F2Y4V0_DEKBR) or (A0A3F2Y0Z6_DEKBR and A0A3F2Y4V0_DEKBR)

14. aspartate carbamoyltransferase, EC 2.1.3.2, 6.3.5.5
   carbamoyl phosphate + L-aspartate => H+ + N-carbamoyl-L-aspartate + phosphate  (cytoplasm)
   Genes: A0A3F2Y751_DEKBR or A0A3F2Y0Z6_DEKBR

15. aspartate transaminase (reversible) (arm)
   L-glutamate + oxaloacetate => pmet_r_0216_REV  (cytoplasm)
   Genes: A0A3F2Y338_DEKBR or A0A3F2XY64_DEKBR

16. aspartate transaminase (reversible) (No1)
   4.1459e-07 prot_A0A3F2Y338 + pmet_r_0216_REV => 2-oxoglutarate + L-aspartate  (cytoplasm)
   Genes: A0A3F2Y338_DEKBR

17. glutamate dehydrogenase (NADP), EC 1.4.1.4
   2-oxoglutarate + ammonium + H+ + NADPH => H2O + L-glutamate + NADP(+)  (cytoplasm)
   Genes: A0A3F2Y202_DEKBR

18. succinate-semialdehyde dehydrogenase (NADP) (No1)
   H2O + NADP(+) + succinic semialdehyde + 1.2291e-05 prot_A0A3F2Y924 => 2 H+ + NADPH + succinate  (cytoplasm)
   Genes: A0A3F2Y924_DEKBR

19. glutamate synthase (NADH2), EC 1.4.1.14
   2-oxoglutarate + H+ + L-glutamine + NADH => 2 L-glutamate + NAD  (cytoplasm)
   Genes: A0A3F2Y2L1_DEKBR

20. aspartate transaminase (arm)
   2-oxoglutarate + L-aspartate => pmet_r_0216  (cytoplasm)
   Genes: A0A3F2Y338_DEKBR or A0A3F2XY64_DEKBR

21. aspartate transaminase (No1)
   pmet_r_0216 + 5.2411e-07 prot_A0A3F2Y338 => L-glutamate + oxaloacetate  (cytoplasm)
   Genes: A0A3F2Y338_DEKBR

22. aspartate transaminase (No2)
   pmet_r_0216 + 5.2411e-07 prot_A0A3F2XY64 => L-glutamate + oxaloacetate  (cytoplasm)
   Genes: A0A3F2XY64_DEKBR

23. L-erythro-4-hydroxyglutamate:2-oxoglutarate aminotransferase (No1)
   2-oxoglutarate + erythro-4-hydroxy-L-glutamic acid + 8.6266e-07 prot_A0A3F2Y338 => 4-hydroxy-2-oxoglutarate + L-glutamate  (cytoplasm)
   Genes: A0A3F2Y338_DEKBR

24. adenylosuccinate synthase (No1)
   GTP + IMP + L-aspartate + 5.0505e-05 prot_A0A3F2Y5R6 => adenylo-succinate + GDP + 2 H+ + phosphate  (cytoplasm)
   Genes: A0A3F2Y5R6_DEKBR

25. aspartate transaminase (reversible) (No2)
   4.1459e-07 prot_A0A3F2XY64 + pmet_r_0216_REV => 2-oxoglutarate + L-aspartate  (cytoplasm)
   Genes: A0A3F2XY64_DEKBR

26. glutamine-fructose-6-phosphate transaminase, EC 2.6.1.16
   D-fructose 6-phosphate + L-glutamine => alpha-D-glucosamine 6-phosphate + L-glutamate  (cytoplasm)
   Genes: A0A3F2Y249_DEKBR

27. phosphoribosylpyrophosphate amidotransferase (No1)
   H2O + L-glutamine + PRPP + 1.3355e-07 prot_A0A3F2Y857 => 5-phosphoribosylamine + diphosphate + L-glutamate  (cytoplasm)
   Genes: A0A3F2Y857_DEKBR

28. alanine glyoxylate aminotransferase, EC 2.6.1.44
   glyoxylate + L-alanine => L-glycine + pyruvate  (cytoplasm)
   Genes: A0A3F2Y1U9_DEKBR

29. L-alanine transaminase, EC 2.6.1.2
   2-oxoglutarate + L-alanine => L-glutamate + pyruvate  (mitochondrion)
   Genes: A0A3F2Y8C3_DEKBR

30. L-alanine transaminase (reversible), EC 2.6.1.2
   L-glutamate + pyruvate => 2-oxoglutarate + L-alanine  (mitochondrion)
   Genes: A0A3F2Y8C3_DEKBR

31. L-erythro-4-hydroxyglutamate:2-oxoglutarate aminotransferase (No1)
   2-oxoglutarate [mitochondrion] + erythro-4-hydroxy-L-glutamic acid [mitochondrion] + 8.6266e-07 prot_A0A3F2XY64 [cytoplasm] => 4-hydroxy-2-oxoglutarate [mitochondrion] + L-glutamate [mitochondrion]
   Genes: A0A3F2XY64_DEKBR

32. aspartate transaminase (No1)
   L-glutamate [mitochondrion] + oxaloacetate [mitochondrion] + 4.1459e-07 prot_A0A3F2XY64 [cytoplasm] => 2-oxoglutarate [mitochondrion] + L-aspartate [mitochondrion]
   Genes: A0A3F2XY64_DEKBR

33. 1-pyrroline-5-carboxylate dehydrogenase (reversible) (No1)
   H+ [mitochondrion] + L-glutamate [mitochondrion] + NADH [mitochondrion] + 1.1111e-05 prot_A0A3F2Y913 [cytoplasm] => 1-pyrroline-5-carboxylate [mitochondrion] + 2 H2O [mitochondrion] + NAD [mitochondrion]
   Genes: A0A3F2Y913_DEKBR

34. 1-pyrroline-5-carboxylate dehydrogenase (No1)
   1-pyrroline-5-carboxylate [mitochondrion] + 2 H2O [mitochondrion] + NAD [mitochondrion] + 1.1111e-05 prot_A0A3F2Y913 [cytoplasm] => H+ [mitochondrion] + L-glutamate [mitochondrion] + NADH [mitochondrion]
   Genes: A0A3F2Y913_DEKBR

35. aspartate transaminase (No1)
   2-oxoglutarate [peroxisome] + L-aspartate [peroxisome] + 5.2411e-07 prot_A0A3F2Y338 [cytoplasm] => L-glutamate [peroxisome] + oxaloacetate [peroxisome]
   Genes: A0A3F2Y338_DEKBR

36. tyrosine transaminase (No1)
   3-(4-hydroxyphenyl)pyruvate [peroxisome] + L-glutamate [peroxisome] + 4.1459e-07 prot_A0A3F2Y338 [cytoplasm] => 2-oxoglutarate [peroxisome] + L-tyrosine [peroxisome]
   Genes: A0A3F2Y338_DEKBR

37. L-erythro-4-hydroxyglutamate:2-oxoglutarate aminotransferase (No1)
   2-oxoglutarate [peroxisome] + erythro-4-hydroxy-L-glutamic acid [peroxisome] + 8.6266e-07 prot_A0A3F2Y338 [cytoplasm] => 4-hydroxy-2-oxoglutarate [peroxisome] + L-glutamate [peroxisome]
   Genes: A0A3F2Y338_DEKBR

38. aspartate transaminase (reversible) (No1)
   L-glutamate [peroxisome] + oxaloacetate [peroxisome] + 4.1459e-07 prot_A0A3F2Y338 [cytoplasm] => 2-oxoglutarate [peroxisome] + L-aspartate [peroxisome]
   Genes: A0A3F2Y338_DEKBR

39. L-1-pyrroline-3-hydroxy-5-carboxylate dehydrogenase (No1)
   1-pyrroline-3-hydroxy-5-carboxylic acid [mitochondrion] + 2 H2O [mitochondrion] + NAD [mitochondrion] + 1.1111e-05 prot_A0A3F2Y913 [cytoplasm] => erythro-4-hydroxy-L-glutamic acid [mitochondrion] + H+ [mitochondrion] + NADH [mitochondrion]
   Genes: A0A3F2Y913_DEKBR

40. L-1-pyrroline-3-hydroxy-5-carboxylate dehydrogenase (reversible) (No1)
   erythro-4-hydroxy-L-glutamic acid [mitochondrion] + H+ [mitochondrion] + NADH [mitochondrion] + 1.1111e-05 prot_A0A3F2Y913 [cytoplasm] => 1-pyrroline-3-hydroxy-5-carboxylic acid [mitochondrion] + 2 H2O [mitochondrion] + NAD [mitochondrion]
   Genes: A0A3F2Y913_DEKBR

41. L-4-hydroxyglutamate semialdehyde dehydrogenase (reversible) (No1)
   erythro-4-hydroxy-L-glutamic acid [mitochondrion] + 2 H+ [mitochondrion] + NADH [mitochondrion] + 1.1111e-05 prot_A0A3F2Y913 [cytoplasm] => H2O [mitochondrion] + L-4-hydroxyglutamic semialdehyde [mitochondrion] + NAD [mitochondrion]
   Genes: A0A3F2Y913_DEKBR

42. L-4-hydroxyglutamate semialdehyde dehydrogenase (No1)
   H2O [mitochondrion] + L-4-hydroxyglutamic semialdehyde [mitochondrion] + NAD [mitochondrion] + 1.1111e-05 prot_A0A3F2Y913 [cytoplasm] => erythro-4-hydroxy-L-glutamic acid [mitochondrion] + 2 H+ [mitochondrion] + NADH [mitochondrion]
   Genes: A0A3F2Y913_DEKBR

Subsystem: Alanine, aspartate and glutamate metabolism